Polypeptide chain elongation in Citricoccus muralis

Class: Protein biosynthesis. Proteins placed by automatic annotation (unreviewed entries).

Other members. Genes: efp (C8E99_1000, A0A3D9LC16)
